Tricarboxylic acid cycle in Thiorhodococcus mannitoliphagus

Class: Carbohydrate metabolism. Proteins placed by automatic annotation (unreviewed entries).

Sub-pathway: isocitrate from oxaloacetate
Step 1 of 2: citrate synthase (unknown stereospecificity) (EC 2.3.3.16); citrate (Si)-synthase (EC 2.3.3.1). Genes: G3480_00030 (A0A6P1DRU3), G3480_25975 (A0A6P1E1A6)
  oxaloacetate + acetyl-CoA + H2O = citrate + CoA + H(+) [RHEA:16845]
Step 1 of 2: citrate synthase (unknown stereospecificity) (EC 2.3.3.16); citrate (Si)-synthase (EC 2.3.3.1); 2-methylcitrate synthase (EC 2.3.3.5). Genes: prpC (G3480_12920, A0A6P1E0B3)
  oxaloacetate + acetyl-CoA + H2O = citrate + CoA + H(+) [RHEA:16845]
  propanoyl-CoA + oxaloacetate + H2O = (2S,3S)-2-methylcitrate + CoA + H(+) [RHEA:23780]
Step 2 of 2: aconitate hydratase (EC 4.2.1.3). Genes: acnA (G3480_01420, A0A6P1DQN2)
  citrate = D-threo-isocitrate [RHEA:10336]

Sub-pathway: succinate from succinyl-CoA (ligase route)
Step 1 of 1: succinate--CoA ligase (ADP-forming) (EC 6.2.1.5); succinate--CoA ligase (GDP-forming) (EC 6.2.1.4). Genes: sucC (G3480_17060, A0A6P1DY34), sucD (G3480_17055, A0A6P1E0K8)
  succinate + ATP + CoA = succinyl-CoA + ADP + phosphate [RHEA:17661]
  GTP + succinate + CoA = succinyl-CoA + GDP + phosphate [RHEA:22120]

Sub-pathway: fumarate from succinate (eukaryal route)
Step 1 of 1: succinate dehydrogenase (EC 1.3.5.1). Genes: sdhA (G3480_05705, A0A6P1DUU4)
  a quinone + succinate = fumarate + a quinol [RHEA:40523]

Not placed at a step:
Other members. Genes: sdhD (G3480_05710, A0A6P1DRL9)
